D-alanine biosynthesis in Methylophaga lonarensis MPL

Class: Amino-acid biosynthesis. Proteins placed by automatic annotation (unreviewed entries).

Sub-pathway: D-alanine from L-alanine
Step 1 of 1: alanine racemase (EC 5.1.1.1). Genes: alr (MPL1_05539, M7PHH1)
  L-alanine = D-alanine [RHEA:20249]
